# Cytoskeleton organisation > microtubular network > Kinesin microtubule-based motor protein activities > motor protein (Kinesin-1)

Organism: Triticum turgidum
Source: MapMan bin assignment (PLAZA 5.0)

Genes assigned to this bin (2):
- TRITD7Bv1G123750
- TRITD7Av1G166190

Identifier: 20.1.3.1
Parent bin: Cytoskeleton organisation > microtubular network > Kinesin microtubule-based motor protein activities
